A KEGG organism pathway
Organism: Metarhizium acridum (Eukaryotes > Fungi > Ascomycetes > Sordariomycetes)
Genes are placed on KEGG's reference pathway by orthology. The organism may not use every step.

Reactions
  UDP-glucose => UDP-glucuronate. UDP-glucose + H2O + 2 NAD+ <=> UDP-glucuronate + 2 NADH + 2 H+ (R00286, EC 1.1.1.22). Catalysed by UDPglucose 6-dehydrogenase: J3458_005429 (19248610).
  D-Mannose 1-phosphate <=> GDP-mannose. GTP + D-Mannose 1-phosphate <=> Diphosphate + GDP-mannose (R00885, EC 2.7.7.13). Catalysed by mannose-1-phosphate guanylyltransferase: MPG1_1 (19246957), J3458_000246 (19252303); mannose-1-phosphate guanylyltransferase: J3458_020779 (19250309).
  Ferricytochrome b5 => Ferrocytochrome b5. NADH + 2 Ferricytochrome b5 <=> NAD+ + 2 Ferrocytochrome b5 + H+ (R00100, EC 1.6.2.2). Catalysed by cytochrome-b5 reductase: CBR1 (19247455), J3458_015157 (19249274), J3458_021908 (19251550), MCR1_2 (19251729).
  D-Glucose 1-phosphate <=> UDP-glucose. UTP + D-Glucose 1-phosphate <=> Diphosphate + UDP-glucose (R00289, EC 2.7.7.9). Catalysed by UTP--glucose-1-phosphate uridylyltransferase: UGP1_1 (19247305).
  N-Acetyl-alpha-D-glucosamine 1-phosphate => UDP-N-acetyl-alpha-D-glucosamine. UTP + N-Acetyl-alpha-D-glucosamine 1-phosphate <=> Diphosphate + UDP-N-acetyl-alpha-D-glucosamine (R00416, EC 2.7.7.23). Catalysed by UDP-N-acetylglucosamine/UDP-N-acetylgalactosamine diphosphorylase: UAP1_2 (19250504).

Name of this pathway: O-Antigen nucleotide sugar biosynthesis - Metarhizium acridum
KEGG pathway maw00541
Class: Metabolism > Glycan biosynthesis and metabolism
